1944635.3 (emmamglass/ProbioticsAndWomensHealth): Exchange and demand reactions
Organism: Sutterella seckii
54 reactions.

Boundary reactions, extracellular, both ways: L-Phenylalanine; D-Ribose; N2; Folate; L-Asparagine; L-Cysteine; Cl-; 3-Oxalomalate; Thiamin; Ca2+; Pyridoxol; Adenosine; Co2+; 2-Oxoglutarate; Oxaloacetate; Na+; Mg; Nicotinamide; PAN; L-Tyrosine; L-Leucine; L-Valine; L-Methionine; L-Histidine; BIOT; Trithionate; Riboflavin; Mn2+; L-Tryptophan; Fe2+; Citrulline; Deoxycytidine; L-Proline; Nitrate; D-Fructose; Phosphate; K+; H+; H2O; Nitrite; Ubiquinol-8; L-Alanine; L-Arginine; L-Aspartate; L-Glutamine; L-Glutamate; Glycine; L-Isoleucine; L-Lysine; L-Serine; L-Threonine; D-Glucose; kdo2-lipid iva.

Boundary reactions, cytosol, leaves the system: Biomass.